L-threonine biosynthesis in Aquirufa antheringensis

Class: Amino-acid biosynthesis. Proteins placed by automatic annotation (unreviewed entries).

Sub-pathway: L-threonine from L-aspartate
Step 1 of 5: aspartate kinase (EC 2.7.2.4). Genes: EWU20_10305 (A0A4Q9B9Q2)
  L-aspartate + ATP = 4-phospho-L-aspartate + ADP [RHEA:23776]
Step 1 of 5: aspartate kinase (EC 2.7.2.4); homoserine dehydrogenase (EC 1.1.1.3). Genes: thrA (EWU20_10790, A0A4Q9B9W0)
  L-aspartate + ATP = 4-phospho-L-aspartate + ADP [RHEA:23776]
  L-homoserine + NAD(+) = L-aspartate 4-semialdehyde + NADH + H(+) [RHEA:15757]
  L-homoserine + NADP(+) = L-aspartate 4-semialdehyde + NADPH + H(+) [RHEA:15761]
Step 2 of 5: aspartate-semialdehyde dehydrogenase (EC 1.2.1.11). Genes: asd (EWU20_10050, A0A4Q9B9K2)
  L-aspartate 4-semialdehyde + phosphate + NADP(+) = 4-phospho-L-aspartate + NADPH + H(+) [RHEA:24284]
Step 4 of 5: homoserine kinase (EC 2.7.1.39). Genes: thrB (EWU20_10785, A0A4Q9B8J2)
  L-homoserine + ATP = O-phospho-L-homoserine + ADP + H(+) [RHEA:13985]
Step 5 of 5: threonine synthase (EC 4.2.3.1). Genes: EWU20_01965 (A0A4Q9BJ32)
  O-phospho-L-homoserine + H2O = L-threonine + phosphate [RHEA:10840]
